Organism: Homo sapiens
Evidence: text mining, prediction, high-throughput screens or automatic expansion of pathway diagrams; not curated as such by hand

Text-mined or predicted regulation:
- Transcription factors without a cited paper, each regulates transcription of [this gene product]: CEBPA, CTCF, E2F1, FOS, FOXA1, GATA2, GATA3, MITF, STAT1, TFAP2C, TP53 [PAZAR, DoRothEA confidence D]; E2F4 [ARACNe-GTEx, PAZAR, DoRothEA confidence D]; ELK4, FOXM1, GRHL2, KLF5, KLF6, PAX6, SNAI2, SOX9, SRF, STAT3, TCF4, TCF7L2, ZC3H8 [ReMap, DoRothEA confidence D]; ETS1 [PAZAR, ReMap, DoRothEA confidence B]; PROX1 [JASPAR, ReMap, DoRothEA confidence C]

Target: SAP30BP
Identifier: Q9UHR5
Protein name: SAP30-binding protein